# Cell division > cytokinesis > phragmoplast disassembly > Katanin ATP-dependent microtubule severing complex > catalytic component KTN1

Organism: Lotus japonicus
Source: MapMan bin assignment (MapMan store resource 543)

Genes assigned to this bin (1):
- lotjagi3g1v0361300

Identifier: 13.4.4.2.1
Parent bin: Cell division > cytokinesis > phragmoplast disassembly > Katanin ATP-dependent microtubule severing complex
